# Cell cycle > mitosis and meiosis > meiotic recombination > meiotic crossover > RTR Holliday junction dissolution complex > RecQ4A helicase component

Organism: Ostreococcus lucimarinus
Source: MapMan bin assignment (Mercator4 X4, Ensembl Plants 39)

Genes assigned to this bin (1):
- OSTLU_33966 (predicted protein)

Identifier: 13.3.6.5.3.1
Parent bin: Cell cycle > mitosis and meiosis > meiotic recombination > meiotic crossover > RTR Holliday junction dissolution complex
